EMBL GEMs Thalassospira australica NP3b2: Aromatic Compound degradation
Organism: Thalassospira australica NP3b2
7 reactions and 4 genes.
The model file names no subsystems; reactions are grouped by the subsystem or pathway that their identifiers have in BiGG, VMH, KEGG or MetaCyc, so a group may be only a fragment of its pathway.

1. Benzoylsuccinyl-CoA thiolase
   CoA + 4 H+ + O-Succinylbenzoyl-CoA ⇌ Succinyl-CoA + Benzoyl-CoA  (cytosol)

2. Succinyl:benzoate CoA transferase
   4 H+ + Succinyl-CoA + Benzoate ⇌ Succinate + Benzoyl-CoA  (cytosol)
   Genes: WP_033069607.1

3. Succinyl:4-hydroxybenzoate CoA transferase
   4-Hydroxybenzoate + Succinyl-CoA ⇌ Succinate + 4 hydroxybenoyl CoA  (cytosol)
   Genes: WP_033069607.1

4. Benzaldehyde dehydrogenase, EC 1.2.1.29
   H2O + NAD+ + Benzaldehyde → 2 H+ + NADH + Benzoate  (cytosol)
   Genes: WP_033069028.1

5. Benzoate CoA ligase, EC 6.2.1.25
   ATP + CoA + 4 H+ + Benzoate → AMP + Diphosphate + Benzoyl-CoA  (cytosol)
   Genes: WP_033069118.1

6. VNDH 2, EC 1.2.1.64
   H2O + NAD+ + 4-Hydroxybenzaldehyde → 4-Hydroxybenzoate + 2 H+ + NADH  (cytosol)
   Genes: WP_033069028.1 or WP_033069345.1

7. 4-hydroxybenzoate--coenzyme A ligase, EC 6.2.1.27
   4-Hydroxybenzoate + ATP + CoA → AMP + Diphosphate + 4 hydroxybenoyl CoA  (cytosol)
   Genes: WP_033069118.1